Nucleocytoplasmic transport - Danio rerio (zebrafish)
KEGG pathway dre03013
Organism: Danio rerio (zebrafish) (Eukaryotes > Animals > Fishes > Cypriniformes)
Genes are placed on KEGG's reference pathway by orthology. The organism may not use every step.
Class: Genetic Information Processing > Translation

The exchange of molecules between the nucleus and cytoplasm is mediated through nuclear pore complexes (NPCs) embedded in the nuclear envelope. The NPC is composed of highly conserved, distinct structural modules: the inner pore ring, the cytoplasmic and nuclear rings as well as the cytoplasmic filaments and the nuclear basket. Nuclear transport receptors (e.g. importins and exportins) mediate translocation of cargos through the NPC. Cargo proteins harbouring a nuclear export signal (NES) bind to exportins and Ran-GTP to form an export complex in the nucleoplasm. Nuclear export of bulk mRNA is provided by the non-karyopherin transport proteins TAP-p15 in a Ran-GTP-independent manner. Several EJC factors are known to function in mRNA export.

Genes
thoc6 (100004014): THO complex subunit 6 [K13175]
eef1a1b (100004503): elongation factor 1-alpha [K03231]
tnpo2b (100005536): transportin-2 [K18727]
magoh (100005893): protein mago nashi [K12877]
kpna6 (100149852): importin subunit alpha-6/7 [K15042]
ranbp2 (100317326): E3 SUMO-protein ligase RanBP2 [K12172; EC 2.3.2.-]
100319138
sumo2a (100334083): small ubiquitin-related modifier [K12160]
nup214 (100529857): nuclear pore complex protein Nup214 [K14317]
ncbp1 (110440214): nuclear cap-binding protein subunit 1 [K12882]
ube2ia (114445): SUMO-conjugating enzyme UBC9-B [K10577]
141378042: nucleoprotein TPR [K09291]
141378043: nucleoprotein TPR [K09291]
ncbp2 (192325): nuclear cap-binding protein subunit 2 [K12883]
ddx19b (192339): ATP-dependent RNA helicase DDX19/DBP5 [K18655; EC 5.6.2.7]
nup93 (30172): nuclear pore complex protein Nup93 [K14309]
eef1a1l1 (30516): elongation factor 1-alpha [K03231]
ran (30572): GTP-binding nuclear protein Ran [K07936]
ube2ib (30622): SUMO-conjugating enzyme UBC9-A [K10577]
cse1l (30707): exportin-2 (importin alpha re-exporter) [K18423]
ipo7 (321739): importin-7 [K20223]
nup88 (321744): nuclear pore complex protein Nup88 [K14318]
nup50 (322969): nuclear pore complex protein Nup50 [K14295]
nxf1b (323865): nuclear RNA export factor 1 [K14284]
xpo4 (324342): exportin-4 [K25203]
snupn (324743): snurportin-1 [K13151]
thoc5 (325064): THO complex subunit 5 [K13174]
rnps1 (327020): RNA-binding protein with serine-rich domain 1 [K14325]
tmem33 (327214): transmembrane protein 33 [K20724]
kpna4 (327373): importin subunit alpha-4/3 [K23583]
acin1b (327495): apoptotic chromatin condensation inducer in the nucleus [K12875]
xpo6 (333980): exportin-6 [K25204]
seh1l (334749): nucleoporin SEH1 [K14299]
ndc1 (335236): nucleoporin NDC1 [K14315]
nup54 (335750): nuclear pore complex protein Nup54 [K14308]
eef1a1a (336334): elongation factor 1-alpha [K03231]
nup35 (337461): nuclear pore complex protein Nup53 [K14313]
thoc2 (368417): THO complex subunit 2 [K12879]
kpna3 (368640): importin subunit alpha-4/3 [K23583]
acin1a (368893): apoptotic chromatin condensation inducer in the nucleus [K12875]
thoc1 (373077): THO complex subunit 1 [K12878]
aaas (378454): aladin [K14320]
nup155 (393125): nuclear pore complex protein Nup155 [K14312]
pym1 (393566): partner of Y14 and mago [K14294]
nup160 (393635): nuclear pore complex protein Nup160 [K14303]
sap18 (393693): histone deacetylase complex subunit SAP18 [K14324]
ddx39b (393917): ATP-dependent RNA helicase UAP56/SUB2 [K12812; EC 5.6.2.7]
upf3b (393929): regulator of nonsense transcripts 3 [K14328]
rae1 (393973): mRNA export factor [K14298]
eif4a3 (394053): ATP-dependent RNA helicase [K13025; EC 5.6.2.7]
tnpo3 (394062): transportin-3 [K15436]
casc3 (403025): protein CASC3 [K14323]
nup43 (405828): nuclear pore complex protein Nup43 [K14305]
kpna7 (406343): importin subunit alpha-1/8 [K15043]
sumo3a (406398): small ubiquitin-related modifier [K12160]
sumo1 (406438): small ubiquitin-related modifier [K12160]
nup42 (406491): nucleoporin-like protein 2 [K14321]
nup58 (406510): nucleoporin p58/p45 [K14307]
srrm1 (406751): serine/arginine repetitive matrix protein 1 [K13171]
upf1 (406783): regulator of nonsense transcripts 1 [K14326; EC 5.6.2.5, 5.6.2.3]
nup133 (406852): nuclear pore complex protein Nup133 [K14300]
ipo9 (406860): importin-9 [K20224]
eef1a1l3 (407641): elongation factor 1-alpha [K03231]
xpo7 (407710): exportin-7 [K18460]
pnn (407733): pinin [K13114]
ipo11 (432373): importin-11 [K25201]
kpna2 (436607): importin subunit alpha-1/8 [K15043]
eef1a2 (436644): elongation factor 1-alpha [K03231]
nup37 (436892): nuclear pore complex protein Nup37 [K14302]
sumo3b (436950): small ubiquitin-related modifier [K12160]
sumo2b (445027): small ubiquitin-related modifier [K12160]
thoc7 (445035): THO complex subunit 7 [K13176]
nup85 (445231): nuclear pore complex protein Nup85 [K14304]
thoc3 (445302): THO complex subunit 3 [K12880]
nup205 (445382): nuclear pore complex protein Nup205 [K14310]
gle1 (445408): nucleoporin GLE1 [K18723]
phax (445490): phosphorylated adapter RNA export protein [K14291]
tnpo2a (445499): transportin-2 [K18727]
rbm8a (503767): RNA-binding protein 8A [K12876]
nmd3 (541444): 60S ribosomal export protein NMD3 [K07562]
kpna5 (553205): importin subunit alpha-6/7 [K15042]
ipo4 (553305): importin-4 [K20221]
ahctf1 (553494): protein ELYS [K25129]
ipo8 (555520): importin-8 [K18755]
senp2 (556400): sentrin-specific protease 2 [K03345; EC 3.4.22.68]
xpot (558020): exportin-T [K14288]
xpo1a (558395): exportin-1 [K14290]
xpo5 (558662): exportin-5 [K14289]
tprb (558883): nucleoprotein TPR [K09291]
nup188 (559225): nuclear pore complex protein Nup188 [K14311]
alyref (560127): Aly/REF export factor [K12881]
xpo1b (561138): exportin-1 [K14290]
nup107 (562350): nuclear pore complex protein Nup107 [K14301]
tnpo1 (562607): transportin-1 [K18752]
nup62l (563392): nuclear pore complex protein Nup62 [K14306]
ddx19a (563448): ATP-dependent RNA helicase DDX19/DBP5 [K18655; EC 5.6.2.7]
upf3a (566608): regulator of nonsense transcripts 3 [K14328]
pom121 (568298): nuclear pore complex protein Nup121 [K14316]
rangap1b (568424): Ran GTPase-activating protein 1 [K14319]
upf2 (569006): regulator of nonsense transcripts 2 [K14327]
ipo5 (569455): importin-5 [K20222]
kpnb1 (570700): importin subunit beta-1 [K14293]
nup210 (570945): nuclear pore complex protein Nup210 [K14314]
tpra (571089): nucleoprotein TPR [K09291]
nup153 (571621): nuclear pore complex protein Nup153 [K14296]
kpna1 (572542): importin subunit alpha-5 [K23940]
eef1a1l2 (664756): elongation factor 1-alpha [K03231]
nxf1a (751719): K14284 nuclear RNA export factor 1/2 [K14284]
nxt2 (751738): NTF2-related export protein 1/2 [K14285]
rangap1a (767677): Ran GTPase-activating protein 1 [K14319]
nup98 (777756): nuclear pore complex protein Nup98-Nup96 [K14297]
sec13 (798071): protein SEC13 homolog [K14004]
